L-methionine biosynthesis via de novo pathway in Acetobacter orleanensis

Class: Amino-acid biosynthesis. Proteins placed by automatic annotation (unreviewed entries).

Sub-pathway: L-homocysteine from O-succinyl-L-homoserine
Step 1 of 1. Genes: metZ (AOR01nite_22750, A0A4Y3TPT6)
  O-succinyl-L-homoserine + hydrogen sulfide = L-homocysteine + succinate [RHEA:27826]

Sub-pathway: L-homoserine from L-aspartate
Step 1 of 3: aspartate kinase (EC 2.7.2.4). Genes: AOR01nite_01680 (A0A4Y3TFK1)
  L-aspartate + ATP = 4-phospho-L-aspartate + ADP [RHEA:23776]
Step 2 of 3: aspartate-semialdehyde dehydrogenase (EC 1.2.1.11). Genes: asd (AOR01nite_09730, A0A4Y3TJJ4)
  L-aspartate 4-semialdehyde + phosphate + NADP(+) = 4-phospho-L-aspartate + NADPH + H(+) [RHEA:24284]

Sub-pathway: L-methionine from L-homocysteine (MetH route)
Step 1 of 1: methionine synthase (EC 2.1.1.13). Genes: AOR01nite_19260 (A0A4Y3TPQ6)
  (6S)-5-methyl-5,6,7,8-tetrahydrofolate + L-homocysteine = (6S)-5,6,7,8-tetrahydrofolate + L-methionine [RHEA:11172]

Sub-pathway: O-acetyl-L-homoserine from L-homoserine
Step 1 of 1: homoserine O-acetyltransferase (EC 2.3.1.31). Genes: metX (AOR01nite_08090, A0A4Y3TK75)
  L-homoserine + acetyl-CoA = O-acetyl-L-homoserine + CoA [RHEA:13701]

Not placed at a step:
Other members. Genes: AOR01nite_12720 (A0A4Y3TPQ7)
